Pseudomonas fluorescens SBW25: enzymatic reactions outside pathways, EC 5.4

Source: PFLU216595Cyc

Reactions:
- H+ + phosphoenolpyruvate <=> 3-phosphonopyruvate (EC 5.4.2.9; PHOSPHOENOLPYRUVATE-MUTASE-RXN)
   enzyme: isocitrate lyase/phosphoenolpyruvate mutase family protein, encoded by PFLU_RS12190, PFLU_RS06155
- a uridine13 in tRNA => a pseudouridine13 in tRNA (EC 5.4.99.27; RXN-11841)
   enzyme: tRNA pseudouridine(13) synthase TruD, encoded by PFLU_RS06410
- uridine955/2504/2580 in 23S rRNA <=> a pseudouridine955/2504/2580 in 23S rRNA (EC 5.4.99.24; RXN-11838)
   enzyme: 23S rRNA pseudouridine(955/2504/2580) synthase, encoded by PFLU_RS23095
- β-D-allopyranose <=> β-D-allofuranose (EC 5.4.99.62; RXN-15710)
   enzyme: D-ribose pyranase, encoded by PFLU_RS20355
- uridine2457 in 23S rRNA <=> a pseudouridine2457 in 23S rRNA (EC 5.4.99.20; RXN-11834)
   enzyme: ribosomal large subunit pseudouridine synthase E, encoded by PFLU_RS26510
- a uridine38-40 in tRNA <=> a pseudouridine38-40 in tRNA (EC 5.4.99.12; TRNA-PSEUDOURIDINE-SYNTHASE-I-RXN)
   enzyme: tRNA pseudouridine synthase A, encoded by PFLU_RS20545
- a 23S rRNA uridine1911/1915/1917 <=> a pseudouridine1911/1915/1917 in 23S rRNA (EC 5.4.99.23; RXN-11837)
   enzyme: 23S rRNA pseudouridine(1911/1915/1917) synthase, encoded by PFLU_RS03870
- a uridine516 in 16S rRNA <=> a 16S rRNA pseudouridine516 (EC 5.4.99.19; RXN-11833)
   enzyme: 16S rRNA pseudouridine(516) synthase, encoded by PFLU_RS07085
